Organism: Setaria viridis
Source: MapMan bin assignment (PLAZA 5.0)

Genes assigned to this bin (1):
- LOC117854026 (mediator of RNA polymerase II transcription subunit 6)

MapMan bin: RNA biosynthesis > RNA polymerase II-dependent transcription > transcription co-activation > MEDIATOR complex > head module > component MED6
Identifier: 15.3.4.4.1.1
Parent bin: RNA biosynthesis > RNA polymerase II-dependent transcription > transcription co-activation > MEDIATOR complex > head module
